Clusters of the STRING functional association network
Organism: Manihot esculenta
Each line gives the genes, then the name.

A0A251KPU9, A0A251KR14, A0A2C9UQZ3, A0A2C9UVP7, A0A2C9V1Y9, A0A2C9V866 -> Mixed, incl. NEMP family, and Glycosyltransferase 34
A0A251IVB7, A0A251IVM2, A0A251JBR6, A0A251L7D0, A0A251L8H8, A0A2C9U5G1, A0A2C9UEC2, A0A2C9UF34, A0A2C9V1L0, A0A2C9VAT2, A0A2C9VD39, A0A2C9VNS9, A0A2C9W5Z7, A0A2C9W812, A0A2C9WD20, A0A2C9WLC1 -> Mixed, incl. Transcription factor BIM1/2/3, and Kelch repeat F-box protein SAGL1-like
A0A251L7D0, A0A2C9UEC2, A0A2C9UF34, A0A2C9W812, A0A2C9WD20, A0A2C9WLC1 -> Mixed, incl. AI-2E family transporter, and Cortical endoplasmic reticulum
A0A251JBR6, A0A251L8H8, A0A2C9U5G1, A0A2C9V1L0, A0A2C9VD39, A0A2C9VNS9 -> Mixed, incl. Transcription factor BIM1/2/3, and Forkhead associated domain
A0A2C9UF74, A0A2C9V5N0, A0A2C9V5Q5, A0A2C9V6W7, A0A2C9V7S8, A0A2C9VRJ2 -> NuA4 histone acetyltransferase complex, and PPR repeat
A0A140H8T1, MANES_S089300, A0A2C9U157, A0A2C9U1K1, A0A2C9U1U5, A0A2C9U5S4, A0A2C9UG40, A0A2C9UGC5, A0A2C9UHQ0, A0A2C9USS2, A0A2C9UUV8, A0A2C9UVT7, A0A2C9UYS1, A0A2C9V2Y7, A0A2C9V6P6, A0A2C9V7M9, A0A2C9V7N7, A0A2C9VAZ2, A0A2C9VC34, A0A2C9VHC3, A0A2C9W0Q3, A0A2C9W4Q5, A0A2C9W6D7, A0A2C9WF93, A0A2C9WFA4, A0A2C9WG86, A0A2C9WGQ9, A0A2C9WJ12 -> Mixed, incl. VQ motif, and Metallothionein-like protein 3
A0A140H8T1, MANES_S089300, A0A2C9U157, A0A2C9U1K1, A0A2C9U1U5, A0A2C9U5S4, A0A2C9UGC5, A0A2C9UHQ0, A0A2C9USS2, A0A2C9UUV8, A0A2C9UVT7, A0A2C9UYS1, A0A2C9V6P6, A0A2C9V7M9, A0A2C9V7N7, A0A2C9VAZ2, A0A2C9VC34, A0A2C9VHC3, A0A2C9WF93, A0A2C9WG86, A0A2C9WGQ9, A0A2C9WJ12 -> Mixed, incl. VQ motif, and Cellular sodium ion homeostasis
A0A140H8T1, MANES_S089300, A0A2C9U157, A0A2C9U1K1, A0A2C9U5S4, A0A2C9UGC5, A0A2C9USS2, A0A2C9UUV8, A0A2C9UYS1, A0A2C9V6P6, A0A2C9V7M9, A0A2C9VC34, A0A2C9WF93, A0A2C9WGQ9, A0A2C9WJ12 -> VQ motif, and Cellular sodium ion homeostasis
MANES_S089300, A0A2C9U157, A0A2C9U5S4, A0A2C9USS2, A0A2C9UUV8, A0A2C9V6P6, A0A2C9V7M9, A0A2C9WJ12 -> VQ motif
A0A140H8T1, A0A2C9UYS1, A0A2C9VC34, A0A2C9WF93, A0A2C9WGQ9 -> Mixed, incl. Innate immune response-activating signal transduction, and Cellular heat acclimation
A0A2C9U1U5, A0A2C9UHQ0, A0A2C9UVT7, A0A2C9V7N7, A0A2C9WG86 -> C1 domain, and Minor groove of adenine-thymine-rich DNA binding
A0A2C9UG40, A0A2C9W0Q3, A0A2C9W4Q5, A0A2C9W6D7, A0A2C9WFA4 -> Metallothionein-like protein 3, and YhbY-like superfamily
A0A2C9U0D3, A0A2C9U2Q7, A0A2C9UI37, A0A2C9UNI4, A0A2C9UZZ9, A0A2C9V440, A0A2C9V8W4, A0A2C9VW55, A0A2C9W1X2, A0A2C9W4F3, A0A2C9W9M5, A0A2C9WAY0, A0A2C9WE81, A0A2C9WGN7, A0A2C9WGQ6 -> Mixed, incl. Pumilio homology domain, and CASP C terminal
A0A2C9UNI4, A0A2C9UZZ9, A0A2C9V440, A0A2C9V8W4, A0A2C9VW55, A0A2C9W1X2, A0A2C9W4F3, A0A2C9W9M5, A0A2C9WAY0, A0A2C9WGN7 -> Mixed, incl. CASP C terminal, and Plant invertase/pectin methylesterase inhibitor
A0A2C9V440, A0A2C9VW55, A0A2C9W9M5, A0A2C9WAY0, A0A2C9WGN7 -> CASP C terminal, and Cell junction assembly
A0A2C9U0D3, A0A2C9U2Q7, A0A2C9UI37, A0A2C9WE81, A0A2C9WGQ6 -> Pumilio homology domain
MANES_S020000, A0A251J741, A0A251JE54, A0A251JWY8, A0A251JYI0, A0A251JZ60, A0A251K013, A0A251KFU1, A0A251KI53, A0A251L6V2, A0A251L8N0, A0A251LR95, A0A251LWF8, A0A251LWM2, A0A2C9U1M7, A0A2C9U4G1, A0A2C9U594, A0A2C9U5L4, A0A2C9U864, A0A2C9UAY4, A0A2C9UBD8, A0A2C9UDZ8, A0A2C9UEX4, A0A2C9UMR4, A0A2C9UNA0, A0A2C9UNP4, A0A2C9UP39, A0A2C9UPP0, A0A2C9URN2, A0A2C9UUA0, A0A2C9UUA2, A0A2C9UZX0, A0A2C9V815, A0A2C9V9T3, A0A2C9VAX9, A0A2C9VAY9, A0A2C9VCS7, A0A2C9VET8, A0A2C9VG61, A0A2C9VKL9, A0A2C9VWB2, A0A2C9VX21, A0A2C9VZT1, A0A2C9W341, A0A2C9W4N2, A0A2C9W6F9, A0A2C9W6S9, A0A2C9W6Z2, A0A2C9W7Y5, A0A2C9W9Y0, A0A2C9WAQ7, A0A2C9WBH9, A0A2C9WC25, A0A2C9WD43, A0A2C9WI68, A0A2C9WII9, A0A2C9WMN7, A0A2C9WMP5 -> Mixed, incl. Prp19 complex, and Helicase-associated domain
MANES_S058300, A0A251J6L8, A0A251L189, A0A2C9U054, A0A2C9U7L2, A0A2C9U7Q1, A0A2C9UAJ9, A0A2C9UAQ4, A0A2C9UBC4, A0A2C9UC58, A0A2C9ULY8, A0A2C9UMX6, A0A2C9UNU0, A0A2C9UPT5, A0A2C9UPZ6, A0A2C9UQY2, A0A2C9UUM7, A0A2C9UVS5, A0A2C9UZE4, A0A2C9UZM9, A0A2C9V5U8, A0A2C9V8Y5, A0A2C9VC19, A0A2C9VCY4, A0A2C9VDV2, A0A2C9VGN0, A0A2C9VI76, A0A2C9VI92, A0A2C9VLP2, A0A2C9VS45, A0A2C9VTB8, A0A2C9VTK5, A0A2C9VU59, A0A2C9VWR0, A0A2C9VWV6, A0A2C9VXN7, A0A2C9VZQ3, A0A2C9W3J2, A0A2C9W4G1, A0A2C9W4R3, A0A2C9W634, A0A2C9W8J3, A0A2C9WA17, A0A2C9WBS1, A0A2C9WI67, A0A2C9WJ41, A0A2C9WJP2, A0A2C9WL35, A0A2C9WLH9, A0A2C9WMJ7, A0A2C9WQ47, A0A2C9WRY9 -> Mostly uncharacterized, incl. N-terminal C2 in EEIG1 and EHBP1 proteins, and Tumour suppressing sub-chromosomal transferable candidate 4
A0A251J6L8, A0A2C9U054, A0A2C9U7L2, A0A2C9UAJ9, A0A2C9UAQ4, A0A2C9UBC4, A0A2C9UC58, A0A2C9ULY8, A0A2C9UMX6, A0A2C9UNU0, A0A2C9UQY2, A0A2C9UVS5, A0A2C9UZE4, A0A2C9UZM9, A0A2C9V5U8, A0A2C9VC19, A0A2C9VCY4, A0A2C9VDV2, A0A2C9VGN0, A0A2C9VI76, A0A2C9VI92, A0A2C9VLP2, A0A2C9VS45, A0A2C9VTB8, A0A2C9VTK5, A0A2C9VWR0, A0A2C9VXN7, A0A2C9VZQ3, A0A2C9W3J2, A0A2C9W4G1, A0A2C9W4R3, A0A2C9W634, A0A2C9W8J3, A0A2C9WA17, A0A2C9WBS1, A0A2C9WI67, A0A2C9WJ41, A0A2C9WJP2, A0A2C9WL35, A0A2C9WLH9, A0A2C9WMJ7, A0A2C9WRY9 -> Mostly uncharacterized, incl. N-terminal C2 in EEIG1 and EHBP1 proteins, and Tumour suppressing sub-chromosomal transferable candidate 4
A0A2C9U054, A0A2C9UAJ9, A0A2C9UBC4, A0A2C9UC58, A0A2C9ULY8, A0A2C9UNU0, A0A2C9UZM9, A0A2C9V5U8, A0A2C9VC19, A0A2C9VCY4, A0A2C9VI92, A0A2C9VS45, A0A2C9VTB8, A0A2C9VTK5, A0A2C9VWR0, A0A2C9VXN7, A0A2C9VZQ3, A0A2C9W3J2, A0A2C9W4R3, A0A2C9W634, A0A2C9WJ41, A0A2C9WL35, A0A2C9WLH9, A0A2C9WMJ7, A0A2C9WRY9 -> Mixed, incl. Synaptotagmin, plant, and Protein PLASTID MOVEMENT IMPAIRED 1-like
A0A2C9U054, A0A2C9UAJ9, A0A2C9UNU0, A0A2C9UZM9, A0A2C9VC19, A0A2C9VCY4, A0A2C9VI92, A0A2C9VS45, A0A2C9VTB8, A0A2C9VZQ3, A0A2C9W3J2, A0A2C9W4R3, A0A2C9WJ41, A0A2C9WLH9, A0A2C9WMJ7, A0A2C9WRY9 -> Mostly uncharacterized, incl. Protein PLASTID MOVEMENT IMPAIRED 1-like, and Protein of unknown function (DUF1644)
A0A2C9UZM9, A0A2C9VC19, A0A2C9VI92, A0A2C9VS45, A0A2C9VTB8, A0A2C9W3J2, A0A2C9W4R3, A0A2C9WJ41, A0A2C9WLH9, A0A2C9WMJ7, A0A2C9WRY9 -> Mostly uncharacterized, incl. Tumour suppressing sub-chromosomal transferable candidate 4, and Protein PLASTID MOVEMENT IMPAIRED 1-like
A0A2C9UZM9, A0A2C9VC19, A0A2C9VTB8, A0A2C9W4R3, A0A2C9WJ41, A0A2C9WMJ7 -> Mixed, incl. Tumour suppressing sub-chromosomal transferable candidate 4, and Protein PLASTID MOVEMENT IMPAIRED 1-like
A0A2C9U054, A0A2C9UAJ9, A0A2C9UNU0, A0A2C9VCY4, A0A2C9VZQ3 -> Mixed, incl. Protein of unknown function (DUF1644), and Nuclear migration along microfilament
A0A2C9UBC4, A0A2C9V5U8, A0A2C9VTK5, A0A2C9VWR0, A0A2C9VXN7 -> Mixed, incl. Protein SHORT HYPOCOTYL IN WHITE LIGHT 1, and Uncharacterized protein At5g65660-like
MANES_S020000, A0A251J741, A0A251JE54, A0A251JWY8, A0A251JYI0, A0A251JZ60, A0A251K013, A0A251KFU1, A0A251KI53, A0A251L6V2, A0A251L8N0, A0A251LR95, A0A251LWF8, A0A251LWM2, A0A2C9U1M7, A0A2C9U4G1, A0A2C9U5L4, A0A2C9U864, A0A2C9UAY4, A0A2C9UBD8, A0A2C9UDZ8, A0A2C9UEX4, A0A2C9UMR4, A0A2C9UNA0, A0A2C9UNP4, A0A2C9UPP0, A0A2C9URN2, A0A2C9UUA0, A0A2C9UUA2, A0A2C9UZX0, A0A2C9V815, A0A2C9V9T3, A0A2C9VAX9, A0A2C9VAY9, A0A2C9VCS7, A0A2C9VET8, A0A2C9VG61, A0A2C9VKL9, A0A2C9VWB2, A0A2C9W341, A0A2C9W4N2, A0A2C9W6F9, A0A2C9W6S9, A0A2C9W6Z2, A0A2C9W7Y5, A0A2C9W9Y0, A0A2C9WAQ7, A0A2C9WBH9, A0A2C9WC25, A0A2C9WD43, A0A2C9WI68, A0A2C9WMN7, A0A2C9WMP5 -> Prp19 complex, and mRNA Splicing - Major Pathway
A0A251J6L8, A0A2C9U7L2, A0A2C9UMX6, A0A2C9UQY2, A0A2C9UVS5, A0A2C9UZE4, A0A2C9VDV2, A0A2C9VGN0, A0A2C9VI76, A0A2C9VLP2, A0A2C9W4G1, A0A2C9W8J3, A0A2C9WA17, A0A2C9WBS1, A0A2C9WI67, A0A2C9WJP2 -> Mixed, incl. Protein crowded nuclei, and Tumour suppressing sub-chromosomal transferable candidate 4
A0A251J6L8, A0A2C9UMX6, A0A2C9UQY2, A0A2C9UVS5, A0A2C9UZE4, A0A2C9VGN0, A0A2C9W4G1, A0A2C9WA17, A0A2C9WBS1, A0A2C9WI67, A0A2C9WJP2 -> Mixed, incl. Protein crowded nuclei, and Tumour suppressing sub-chromosomal transferable candidate 4
A0A251J6L8, A0A2C9UVS5, A0A2C9UZE4, A0A2C9WA17, A0A2C9WI67, A0A2C9WJP2 -> Mixed, incl. Protein crowded nuclei, and Tumour suppressing sub-chromosomal transferable candidate 4
MANES_S020000, A0A251J741, A0A251JE54, A0A251JWY8, A0A251KI53, A0A251L6V2, A0A251LR95, A0A251LWF8, A0A251LWM2, A0A2C9U1M7, A0A2C9U5L4, A0A2C9U864, A0A2C9UAY4, A0A2C9UDZ8, A0A2C9UEX4, A0A2C9UPP0, A0A2C9URN2, A0A2C9UZX0, A0A2C9V815, A0A2C9VAY9, A0A2C9VCS7, A0A2C9VET8, A0A2C9VG61, A0A2C9VKL9, A0A2C9W341, A0A2C9W4N2, A0A2C9W6F9, A0A2C9W6S9, A0A2C9W6Z2, A0A2C9W7Y5, A0A2C9W9Y0, A0A2C9WAQ7, A0A2C9WBH9, A0A2C9WC25, A0A2C9WD43, A0A2C9WI68, A0A2C9WMN7 -> Mixed, incl. Prp19 complex, and Cyclophilin-type peptidyl-prolyl cis-trans isomerase, cyclophilin A-like
A0A2C9UMX6, A0A2C9UQY2, A0A2C9VGN0, A0A2C9W4G1, A0A2C9WBS1 -> Mixed, incl. Nuclear lamina, and Nuclear migration along microfilament
MANES_S020000, A0A251J741, A0A251JE54, A0A251JWY8, A0A251KI53, A0A251L6V2, A0A251LR95, A0A251LWM2, A0A2C9U1M7, A0A2C9U5L4, A0A2C9U864, A0A2C9UAY4, A0A2C9UDZ8, A0A2C9UEX4, A0A2C9UPP0, A0A2C9UZX0, A0A2C9V815, A0A2C9VAY9, A0A2C9VCS7, A0A2C9VG61, A0A2C9VKL9, A0A2C9W341, A0A2C9W4N2, A0A2C9W6F9, A0A2C9W7Y5, A0A2C9W9Y0, A0A2C9WAQ7, A0A2C9WBH9, A0A2C9WC25, A0A2C9WD43, A0A2C9WI68, A0A2C9WMN7 -> Mixed, incl. Prp19 complex, and G10 protein
A0A2C9U7L2, A0A2C9VDV2, A0A2C9VI76, A0A2C9VLP2, A0A2C9W8J3 -> Mixed, incl. Domain X, and Zinc finger, ZZ-type superfamily
MANES_S058300, A0A251L189, A0A2C9U7Q1, A0A2C9UPT5, A0A2C9UPZ6, A0A2C9UUM7, A0A2C9V8Y5, A0A2C9VU59, A0A2C9VWV6, A0A2C9WQ47 -> Mixed, incl. RNA demethylase ALKBH9B/ALKBH10B-like, and Malic enzyme activity
MANES_S058300, A0A251L189, A0A2C9UUM7, A0A2C9V8Y5, A0A2C9VWV6 -> Mixed, incl. Malic enzyme activity, and Rossmann-like alpha/beta/alpha sandwich fold
A0A251JE54, A0A251LR95, A0A251LWM2, A0A2C9U1M7, A0A2C9U5L4, A0A2C9U864, A0A2C9UAY4, A0A2C9UDZ8, A0A2C9UZX0, A0A2C9V815, A0A2C9VAY9, A0A2C9VG61, A0A2C9W341, A0A2C9W6F9, A0A2C9W7Y5, A0A2C9W9Y0, A0A2C9WAQ7, A0A2C9WBH9, A0A2C9WC25, A0A2C9WI68, A0A2C9WMN7 -> Prp19 complex, and SKIP/SNW domain
A0A2C9U3G1, A0A2C9UHE7, A0A2C9UKT1, A0A2C9VAZ7, A0A2C9VI20, A0A2C9VMA7, A0A2C9VPJ6, A0A2C9WDJ2 -> Mixed, incl. Domain of unknown function DUF629, and PGR5-like protein 1
A0A251J3Y9, A0A2C9U3Q0, A0A2C9U4J0, A0A2C9U5D9, A0A2C9U8T3, A0A2C9UCP3, A0A2C9UCQ5, A0A2C9UGJ0, A0A2C9UZG5, A0A2C9V3X1, A0A2C9V431, A0A2C9V7C6, A0A2C9V9N0, A0A2C9VA42, A0A2C9VF59, A0A2C9VJX0, A0A2C9VLY7, A0A2C9VM83, A0A2C9VPE2, A0A2C9VUE8, A0A2C9VVZ9, A0A2C9VW22, A0A2C9W6X2, A0A2C9W8E8, A0A2C9WBU6, MLO-16, A0A2C9WQS1 -> Mixed, incl. Pleckstrin-like, plant, and At5g01610-like superfamily
A0A251J3Y9, A0A2C9U3Q0, A0A2C9U5D9, A0A2C9U8T3, A0A2C9UCP3, A0A2C9UCQ5, A0A2C9UZG5, A0A2C9V3X1, A0A2C9V431, A0A2C9V7C6, A0A2C9V9N0, A0A2C9VA42, A0A2C9VJX0, A0A2C9VLY7, A0A2C9VPE2, A0A2C9VUE8, A0A2C9VVZ9, A0A2C9VW22, A0A2C9W6X2, A0A2C9W8E8, A0A2C9WBU6, A0A2C9WQS1 -> Mixed, incl. Pleckstrin-like, plant, and Kazal type serine protease inhibitors
A0A251J3Y9, A0A2C9U3Q0, A0A2C9U5D9, A0A2C9U8T3, A0A2C9UCQ5, A0A2C9UZG5, A0A2C9VA42, A0A2C9VJX0, A0A2C9VUE8, A0A2C9VVZ9, A0A2C9W8E8, A0A2C9WBU6 -> Mixed, incl. Pleckstrin-like, plant, and Kazal type serine protease inhibitors
